# Nicotinate and nicotinamide metabolism - Lytechinus pictus (painted urchin)
KEGG pathway lpic00760
Organism: Lytechinus pictus (painted urchin) (Eukaryotes > Animals > other Deuterostomes > Echinoderms)
The steps and any description are KEGG's general ones. This genome's genes are matched to them by orthology.
Class: Metabolism > Metabolism of cofactors and vitamins

[NAD biosynthesis, aspartate => quinolinate => NAD (module M00115, partly present)]
1. L-Aspartate => Iminoaspartate. L-Aspartate + NAD+ <=> Iminoaspartate + NADH + H+ (R07410, EC 1.4.1.21). Catalysed by aspartate dehydrogenase: 129255016. Alternatively: L-Aspartate + NADP+ <=> Iminoaspartate + NADPH + H+ (R07407, EC 1.4.1.21). Catalysed by aspartate dehydrogenase: 129255016.
2. Iminoaspartate => Quinolinate. Reaction R04292. No gene is listed for this step.
3. Quinolinate => Nicotinate D-ribonucleotide. Nicotinate D-ribonucleotide + Diphosphate + CO2 <=> Quinolinate + 5-Phospho-alpha-D-ribose 1-diphosphate (R03348, EC 2.4.2.19). Catalysed by nicotinate-nucleotide pyrophosphorylase (carboxylating): 129254700.
4. Nicotinate D-ribonucleotide <=> Deamino-NAD+. ATP + Nicotinate D-ribonucleotide <=> Diphosphate + Deamino-NAD+ (R03005, EC 2.7.7.1, 2.7.7.18). Catalysed by nicotinamide mononucleotide adenylyltransferase: 129273394.
5. Deamino-NAD+ => NAD+. ATP + Deamino-NAD+ + L-Glutamine + H2O <=> AMP + Diphosphate + NAD+ + L-Glutamate (R00257, EC 6.3.5.1). Catalysed by NAD+ synthase (glutamine-hydrolysing): 129282634.

[Further reactions]
* Nicotinate D-ribonucleotide <=> Nicotinate. Nicotinate D-ribonucleotide + Diphosphate + ADP + Orthophosphate <=> Nicotinate + 5-Phospho-alpha-D-ribose 1-diphosphate + ATP + H2O + H+ (R01724, EC 6.3.4.21). Catalysed by nicotinate phosphoribosyltransferase: 129254776, 129256842.
* Nicotinate D-ribonucleotide => Nicotinate D-ribonucleoside. Nicotinate D-ribonucleotide + H2O <=> Nicotinate D-ribonucleoside + Orthophosphate (R03346, EC 3.1.3.5). Catalysed by 5'-nucleotidase: 129254306, 129272280, 129280408; 5'-nucleotidase: 129258769, 129259656, 129279087.
* Nicotinate D-ribonucleoside <=> Nicotinate. Nicotinate D-ribonucleoside + Orthophosphate <=> Nicotinate + alpha-D-Ribose 1-phosphate + H+ (R02295, EC 2.4.2.1). Catalysed by purine-nucleoside phosphorylase: 129253946, 129253947, 129282877, 129282880, 129284026; purine-nucleoside phosphorylase: 129283764.
* Deamino-NAD+ => Nicotinate D-ribonucleotide. Deamino-NAD+ + H2O <=> AMP + Nicotinate D-ribonucleotide (R03004, EC 3.6.1.22). Catalysed by NAD+ diphosphatase: 129262247.
* NAD+ => Nicotinamide. NAD+ + H2O <=> Nicotinamide + ADP-ribose (R00102, EC 3.2.2.6). Catalysed by ADP-ribosyl cyclase 1: 129264926, 129266004, 129279062, 129279296, 129279449; NAD(+) hydrolase SARM1: 129254652.
* NAD+ => Nicotinamide D-ribonucleotide. NAD+ + H2O <=> AMP + Nicotinamide D-ribonucleotide (R00103, EC 3.6.1.22). Catalysed by NAD+ diphosphatase: 129262247.
* Nicotinamide D-ribonucleotide <=> NAD+. ATP + Nicotinamide D-ribonucleotide <=> Diphosphate + NAD+ (R00137, EC 2.7.7.1, 2.7.7.18). Catalysed by nicotinamide mononucleotide adenylyltransferase: 129273394.
* NAD+ => NADP+. ATP + NAD+ <=> ADP + NADP+ (R00104, EC 2.7.1.23). Catalysed by NAD+ kinase: 129276409.
* NADP+ => Nicotinamide. NADP+ + Nicotinate <=> Nicotinamide + Nicotinic acid adenine dinucleotide phosphate (R00119, EC 2.4.99.20). Catalysed by ADP-ribosyl cyclase 1: 129264926, 129266004, 129279062, 129279296, 129279449.
* NAD+ => Nicotinamide. NAD+ + Histone N6-acetyl-L-lysine + H2O <=> Nicotinamide + Histone-L-lysine + O-Acetyl-ADP-ribose + H+ (R10633, EC 2.3.1.286). Catalysed by NAD-dependent protein deacetylase sirtuin 2: 129264788; NAD-dependent protein deacetylase sirtuin 3: 129268114; NAD-dependent protein deacetylase/lipoamidase sirtuin 4: 129253607, 129275989; NAD-dependent protein deacetylase sirtuin 5: 129273552; NAD-dependent protein deacetylase sirtuin 6: 129262194; NAD-dependent protein deacetylase sirtuin 7: 129269346, 129269355.
* NAD+ => Nicotinamide. NAD+ + Protein N6-acetyl-L-lysine + H2O <=> Nicotinamide + Protein lysine + O-Acetyl-ADP-ribose + H+ (R10634, EC 2.3.1.286). Catalysed by NAD-dependent protein deacetylase sirtuin 2: 129264788; NAD-dependent protein deacetylase sirtuin 3: 129268114; NAD-dependent protein deacetylase/lipoamidase sirtuin 4: 129253607, 129275989; NAD-dependent protein deacetylase sirtuin 5: 129273552; NAD-dependent protein deacetylase sirtuin 6: 129262194; NAD-dependent protein deacetylase sirtuin 7: 129269346, 129269355.
* NAD+ <=> NADP+. NADPH + NAD+ + H+ <=> NADP+ + NADH + H+ (R13176, EC 7.1.1.1). Catalysed by proton-translocating NAD(P)+ transhydrogenase: 129257626.
* Nicotinamide D-ribonucleotide <=> Nicotinamide. Nicotinamide D-ribonucleotide + Diphosphate <=> Nicotinamide + 5-Phospho-alpha-D-ribose 1-diphosphate (R01271, EC 2.4.2.12). Catalysed by nicotinamide phosphoribosyltransferase: 129257887, 129257888.
* Nicotinamide D-ribonucleotide => Nicotinamide-beta-riboside. Nicotinamide D-ribonucleotide + H2O <=> Nicotinamide-beta-riboside + Orthophosphate (R02323, EC 3.1.3.5). Catalysed by 5'-nucleotidase: 129254306, 129272280, 129280408; 5'-nucleotidase: 129258769, 129259656, 129279087.
* Nicotinamide-beta-riboside <=> Nicotinamide. Nicotinamide-beta-riboside + Orthophosphate <=> Nicotinamide + alpha-D-Ribose 1-phosphate (R02294, EC 2.4.2.1). Catalysed by purine-nucleoside phosphorylase: 129253946, 129253947, 129282877, 129282880, 129284026; purine-nucleoside phosphorylase: 129283764.

[Modules complete in this genome]
* NAD biosynthesis, tryptophan => quinolinate => NAD (M00912)
